Organism: Neisseria meningitidis MC58, genome GCF_000008805.1 (Betaproteobacteria); 11 of 12 orthologous groups of one pathway present.

- ArgA, N-acetylglutamate synthase (COG1246; EC 2.3.1.1): NMB_RS05310 (WP_002224566.1, 160 aa), NMB_RS09775 (WP_002217983.1, 436 aa)
- ArgJ, Glutamate N-acetyltransferase (ornithine transacetylase) (COG1364; EC 2.3.1.1;EC 2.3.1.35): NMB_RS10440 (WP_002235259.1, 406 aa)
- ArgB, N-acetylglutamate kinase (COG0548; EC 2.7.2.8): NMB_RS05610 (WP_002217262.1, 298 aa), NMB_RS09775 (WP_002217983.1, 436 aa)
- ArgC, N-acetyl-gamma-glutamylphosphate reductase (COG0002; EC 1.2.1.38): NMB_RS09330 (WP_002225637.1, 347 aa)
- ArgD, Acetylornithine aminotransferase (COG4992; EC 2.6.1.11;EC 2.6.1.17): NMB_RS07115 (WP_002222328.1, 398 aa)
- ArgE, Acetylornithine deacetylase (COG0624; EC 3.5.1.16): NMB_RS07960 (WP_002225058.1, 381 aa)
- CarA, Carbamoylphosphate synthase small subunit (COG0505; EC 6.3.5.5): NMB_RS09645 (WP_002244304.1, 377 aa)
- CarB, Carbamoylphosphate synthase large subunit (COG0458; EC 6.3.5.5): NMB_RS09665 (WP_002225779.1, 1071 aa)
- ArgF, Ornithine carbamoyltransferase (COG0078; EC 2.1.3.3): NMB_RS08180 (WP_002212820.1, 331 aa)
- ArgG, Argininosuccinate synthase (COG0137; EC 6.3.4.5): NMB_RS11115 (WP_002223213.1, 447 aa)
- ArgH, Argininosuccinate lyase (COG0165; EC 4.3.2.1): NMB_RS03285 (WP_002225520.1, 458 aa)
Not found in this genome: ArgD (COG0160)

Pathway or system: Arginine biosynthesis.
